Pathway: Pyrimidine metabolism - Shewanella maritima
KEGG pathway smai00240
Organism: Shewanella maritima (Prokaryotes > Bacteria > other Gammaproteobacteria > Shewanella)
Genes are placed on KEGG's reference pathway by orthology. The organism may not use every step.
Class: Metabolism > Nucleotide metabolism

Pyrimidine ribonucleotide biosynthesis, UMP => UDP/UTP,CDP/CTP (module M00052, complete in this genome)
1) UMP <=> UDP. ATP + UMP <=> ADP + UDP (R00158, EC 2.7.4.22). Catalysed by uridylate kinase: EXU30_17120.
2) UDP <=> UTP. ATP + UDP <=> ADP + UTP (R00156, EC 2.7.4.6). Catalysed by nucleoside-diphosphate kinase: EXU30_01895.
3) UTP => CTP. ATP + UTP + Ammonia <=> ADP + Orthophosphate + CTP (R00571, EC 6.3.4.2). Catalysed by CTP synthase: EXU30_05195. Alternatively: ATP + UTP + L-Glutamine + H2O <=> ADP + Orthophosphate + CTP + L-Glutamate (R00573, EC 6.3.4.2). Catalysed by CTP synthase: EXU30_05195.
4) CTP <=> CDP. ATP + CDP <=> ADP + CTP (R00570, EC 2.7.4.6). Catalysed by nucleoside-diphosphate kinase: EXU30_01895.

Deoxyribonucleotide biosynthesis, ADP/GDP/CDP/UDP => dATP/dGTP/dCTP/dUTP (module M00053, complete in this genome)
1) ADP => dADP. dADP + Thioredoxin disulfide + H2O <=> Thioredoxin + ADP (R02017, EC 1.17.4.1). Catalysed by ribonucleoside-diphosphate reductase alpha chain: EXU30_00460; ribonucleoside-diphosphate reductase beta chain: EXU30_00465.
2) dADP => dATP. ATP + dADP <=> ADP + dATP (R01137, EC 2.7.4.6). Catalysed by nucleoside-diphosphate kinase: EXU30_01895.
3) New starting compound: GDP => dGDP. dGDP + Thioredoxin disulfide + H2O <=> GDP + Thioredoxin (R02019, EC 1.17.4.1). Catalysed by ribonucleoside-diphosphate reductase alpha chain: EXU30_00460; ribonucleoside-diphosphate reductase beta chain: EXU30_00465.
4) dGDP => dGTP. ATP + dGDP <=> ADP + dGTP (R01857, EC 2.7.4.6). Catalysed by nucleoside-diphosphate kinase: EXU30_01895.
5) New starting compound: CDP => dCDP. dCDP + Thioredoxin disulfide + H2O <=> Thioredoxin + CDP (R02024, EC 1.17.4.1). Catalysed by ribonucleoside-diphosphate reductase alpha chain: EXU30_00460; ribonucleoside-diphosphate reductase beta chain: EXU30_00465.
6) dCDP <=> dCTP. ATP + dCDP <=> ADP + dCTP (R02326, EC 2.7.4.6). Catalysed by nucleoside-diphosphate kinase: EXU30_01895.
7) New starting compound: UDP => dUDP. dUDP + Thioredoxin disulfide + H2O <=> Thioredoxin + UDP (R02018, EC 1.17.4.1). Catalysed by ribonucleoside-diphosphate reductase alpha chain: EXU30_00460; ribonucleoside-diphosphate reductase beta chain: EXU30_00465.
8) dUDP <=> dUTP. ATP + dUDP <=> ADP + dUTP (R02331, EC 2.7.4.6). Catalysed by nucleoside-diphosphate kinase: EXU30_01895.

De novo pyrimidine biosynthesis, glutamine (+ PRPP) => UMP (module M00051, partly present)
1) L-Glutamine => Carbamoyl phosphate. 2 ATP + L-Glutamine + HCO3- + H2O <=> 2 ADP + Orthophosphate + L-Glutamate + Carbamoyl phosphate (R00575, EC 6.3.5.5). Catalysed by carbamoyl-phosphate synthase large subunit: carB (EXU30_05520); carbamoyl-phosphate synthase small subunit: carA (EXU30_05525).
2) Carbamoyl phosphate => N-Carbamoyl-L-aspartate. Carbamoyl phosphate + L-Aspartate <=> Orthophosphate + N-Carbamoyl-L-aspartate (R01397, EC 2.1.3.2). Catalysed by aspartate carbamoyltransferase catalytic subunit: EXU30_15215.
3) N-Carbamoyl-L-aspartate <=> (S)-Dihydroorotate. (S)-Dihydroorotate + H2O <=> N-Carbamoyl-L-aspartate (R01993, EC 3.5.2.3). Catalysed by dihydroorotase: EXU30_02570, EXU30_07350.
4) (S)-Dihydroorotate <=> Orotate. (S)-Dihydroorotate + Fumarate <=> Orotate + Succinate (R01867, EC 1.3.98.1). Catalysed by dihydroorotate dehydrogenase (fumarate): EXU30_18570. Alternatively: (S)-Dihydroorotate + Quinone <=> Orotate + Hydroquinone (R01868, EC 1.3.5.2). Catalysed by dihydroorotate dehydrogenase: pyrD (EXU30_19335).
5) Orotate + 5-Phospho-alpha-D-ribose 1-diphosphate <=> Orotidine 5'-phosphate. Orotidine 5'-phosphate + Diphosphate <=> Orotate + 5-Phospho-alpha-D-ribose 1-diphosphate (R01870, EC 2.4.2.10). Catalysed by orotate phosphoribosyltransferase: EXU30_12115.
6) Orotidine 5'-phosphate => UMP. Orotidine 5'-phosphate <=> UMP + CO2 (R00965, EC 4.1.1.23). Catalysed by orotidine-5'-phosphate decarboxylase: EXU30_19835.

Pyrimidine deoxyribonucleotide biosynthesis, UDP => dTTP (module M00938, partly present)
1) UDP => dUDP. Reaction R02018 (EXU30_00460, EXU30_00465), as in step 7 of module M00053.
2) dUDP <=> dUTP. Reaction R02331 (EXU30_01895), as in step 8 of module M00053.
3) dUTP => dUMP. Reaction R02100. No gene is listed for this step.
4) dUMP => dTMP. dUMP + 5,10-Methylenetetrahydrofolate <=> Dihydrofolate + dTMP (R02101, EC 2.1.1.45). Catalysed by thymidylate synthase: EXU30_15375.
5) dTMP => dTDP. ATP + dTMP <=> ADP + dTDP (R02094, EC 2.7.4.9). Catalysed by dTMP kinase: EXU30_19235.
6) dTDP <=> dTTP. ATP + dTDP <=> ADP + dTTP (R02093, EC 2.7.4.6). Catalysed by nucleoside-diphosphate kinase: EXU30_01895.

Further reactions
* Uracil => UMP. UMP + Diphosphate <=> Uracil + 5-Phospho-alpha-D-ribose 1-diphosphate (R00966, EC 2.4.2.9). Catalysed by uracil phosphoribosyltransferase: EXU30_17995.
* UMP => Uridine. UMP + H2O <=> Uridine + Orthophosphate (R00963, EC 3.1.3.5, 3.1.3.-). Catalysed by 5'-nucleotidase: EXU30_03930; 5'/3'-nucleotidase: surE (EXU30_05165); pyrimidine 5'-nucleotidase: EXU30_12595; 5'-nucleotidase / UDP-sugar diphosphatase: EXU30_02195, EXU30_18775.
* Uridine => UMP. ATP + Uridine <=> ADP + UMP (R00964, EC 2.7.1.48). Catalysed by uridine kinase: EXU30_19220.
* UMP => Uracil. UMP + H2O <=> Uracil + D-Ribose 5-phosphate (R12955, EC 3.2.2.10). Catalysed by pyrimidine/purine-5'-nucleotide nucleosidase: EXU30_02795.
* Uridine => UMP. UTP + Uridine <=> UDP + UMP (R00967). Catalysed by uridine kinase: EXU30_19220.
* Uridine => UMP. GTP + Uridine <=> GDP + UMP (R00968, EC 2.7.1.48). Catalysed by uridine kinase: EXU30_19220.
* Uridine => UMP. ITP + Uridine <=> IDP + UMP (R00970). Catalysed by uridine kinase: EXU30_19220.
* Uridine <=> Uracil. Uridine + Orthophosphate <=> Uracil + alpha-D-Ribose 1-phosphate (R01876, EC 2.4.2.3). Catalysed by uridine phosphorylase: EXU30_13255.
* Uridine => UMP. dGTP + Uridine <=> dGDP + UMP (R01880). Catalysed by uridine kinase: EXU30_19220.
* Uridine => UMP. dTTP + Uridine <=> dTDP + UMP (R02097). Catalysed by uridine kinase: EXU30_19220.
* Uridine => UMP. dCTP + Uridine <=> dCDP + UMP (R02327). Catalysed by uridine kinase: EXU30_19220.
* Uridine => UMP. dUTP + Uridine <=> dUDP + UMP (R02332). Catalysed by uridine kinase: EXU30_19220.
* dUMP => dUDP. ATP + dUMP <=> ADP + dUDP (R02098, EC 2.7.4.9). Catalysed by dTMP kinase: EXU30_19235.
* dUMP => Deoxyuridine. dUMP + H2O <=> Deoxyuridine + Orthophosphate (R02102, EC 3.1.3.5, 3.1.3.89, 3.1.3.-). Catalysed by 5'-nucleotidase: EXU30_03930; 5'/3'-nucleotidase: surE; 5'-deoxynucleotidase: EXU30_19540; pyrimidine 5'-nucleotidase: EXU30_12595; 5'-nucleotidase / UDP-sugar diphosphatase: EXU30_02195, EXU30_18775.
* Deoxyuridine => dUMP. ATP + Deoxyuridine <=> ADP + dUMP (R02099, EC 2.7.1.21). Catalysed by thymidine kinase: EXU30_16365.
* Deoxyuridine <=> Uracil. Deoxyuridine + Orthophosphate <=> Uracil + 2-Deoxy-D-ribose 1-phosphate (R02484, EC 2.4.2.3, 2.4.2.4). Catalysed by uridine phosphorylase: EXU30_13255; thymidine phosphorylase: deoA (EXU30_05390).
* dTMP => Thymidine. dTMP + H2O <=> Thymidine + Orthophosphate (R01569, EC 3.1.3.5, 3.1.3.89, 3.1.3.-). Catalysed by 5'-nucleotidase: EXU30_03930; 5'/3'-nucleotidase: surE; 5'-deoxynucleotidase: EXU30_19540; pyrimidine 5'-nucleotidase: EXU30_12595; 5'-nucleotidase / UDP-sugar diphosphatase: EXU30_02195, EXU30_18775.
* Thymidine => dTMP. ATP + Thymidine <=> ADP + dTMP (R01567, EC 2.7.1.21). Catalysed by thymidine kinase: EXU30_16365.
* dTMP => Thymine. dTMP + H2O <=> Thymine + 2-Deoxy-D-ribose 1-phosphate (R12956, EC 3.2.2.10). Catalysed by pyrimidine/purine-5'-nucleotide nucleosidase: EXU30_02795.
* Thymidine <=> Thymine + 2-Deoxy-D-ribose 1-phosphate. Thymidine + Orthophosphate <=> Thymine + 2-Deoxy-D-ribose 1-phosphate (R01570, EC 2.4.2.4). Catalysed by thymidine phosphorylase: deoA.
* dTTP => dTMP. dTTP + H2O <=> dTMP + Diphosphate (R11323, EC 3.6.1.9, 3.6.1.-). Catalysed by nucleoside triphosphate diphosphatase: EXU30_05200; nucleoside triphosphate pyrophosphatase: EXU30_08785.
* UTP => UMP. UTP + H2O <=> UMP + Diphosphate (R00662, EC 3.6.1.9, 3.6.1.-). Catalysed by nucleoside triphosphate diphosphatase: EXU30_05200; nucleoside triphosphate pyrophosphatase: EXU30_08785; UTP pyrophosphatase: EXU30_01960.
* UTP => dUTP. UTP + Formate <=> dUTP + CO2 + H2O (R11635, EC 1.1.98.6). Catalysed by ribonucleoside-triphosphate reductase (formate): nrdD (EXU30_01940).
* CTP => CMP. CTP + H2O <=> CMP + Diphosphate (R00515, EC 3.6.1.9, 3.6.1.-). Catalysed by nucleoside triphosphate diphosphatase: EXU30_05200; nucleoside triphosphate pyrophosphatase: EXU30_08785.
* CMP => Cytosine. CMP + H2O <=> Cytosine + D-Ribose 5-phosphate (R00510, EC 3.2.2.10). Catalysed by pyrimidine/purine-5'-nucleotide nucleosidase: EXU30_02795.
* Cytidine => CMP. ATP + Cytidine <=> ADP + CMP (R00513, EC 2.7.1.48). Catalysed by uridine kinase: EXU30_19220.
* CMP => Cytidine. CMP + H2O <=> Cytidine + Orthophosphate (R00511, EC 3.1.3.5, 3.1.3.-). Catalysed by 5'-nucleotidase: EXU30_03930; 5'/3'-nucleotidase: surE; pyrimidine 5'-nucleotidase: EXU30_12595; 5'-nucleotidase / UDP-sugar diphosphatase: EXU30_02195, EXU30_18775.
* Cytidine => CMP. UTP + Cytidine <=> UDP + CMP (R00516). Catalysed by uridine kinase: EXU30_19220.
* CMP <=> CDP. ATP + CMP <=> ADP + CDP (R00512, EC 2.7.4.25). Catalysed by CMP/dCMP kinase: EXU30_19810.
* dCMP => dUMP. dCMP + H2O <=> dUMP + Ammonia (R01663, EC 3.5.4.12). Catalysed by dCMP deaminase: EXU30_10790.
* dCMP => Deoxycytidine. dCMP + H2O <=> Deoxycytidine + Orthophosphate (R01664, EC 3.1.3.5, 3.1.3.89, 3.1.3.-). Catalysed by 5'-nucleotidase: EXU30_03930; 5'/3'-nucleotidase: surE; 5'-deoxynucleotidase: EXU30_19540; pyrimidine 5'-nucleotidase: EXU30_12595; 5'-nucleotidase / UDP-sugar diphosphatase: EXU30_02195, EXU30_18775.
* dCMP <=> dCDP. ATP + dCMP <=> ADP + dCDP (R01665, EC 2.7.4.25). Catalysed by CMP/dCMP kinase: EXU30_19810.
* 2'-Deoxy-5-hydroxymethylcytidine-5'-diphosphate => 2'-Deoxy-5-hydroxymethylcytidine-5'-triphosphate. 2'-Deoxy-5-hydroxymethylcytidine-5'-diphosphate + ATP <=> 2'-Deoxy-5-hydroxymethylcytidine-5'-triphosphate + ADP (R00139, EC 2.7.4.6). Catalysed by nucleoside-diphosphate kinase: EXU30_01895.
* Deoxycytidine => Deoxyuridine. Deoxycytidine + H2O <=> Deoxyuridine + Ammonia (R02485, EC 3.5.4.5). Catalysed by cytidine deaminase: EXU30_01275.
* Cytidine => CMP. GTP + Cytidine <=> GDP + CMP (R00517, EC 2.7.1.48). Catalysed by uridine kinase: EXU30_19220.
* Cytidine => CMP. dATP + Cytidine <=> dADP + CMP (R01548). Catalysed by uridine kinase: EXU30_19220.
* Cytidine => Uridine. Cytidine + H2O <=> Uridine + Ammonia (R01878, EC 3.5.4.5). Catalysed by cytidine deaminase: EXU30_01275.
* Cytidine => CMP. dGTP + Cytidine <=> dGDP + CMP (R02091). Catalysed by uridine kinase: EXU30_19220.
* Cytidine => CMP. dCTP + Cytidine <=> dCDP + CMP (R02371). Catalysed by uridine kinase: EXU30_19220.
* Cytidine => CMP. dUTP + Cytidine <=> dUDP + CMP (R02372). Catalysed by uridine kinase: EXU30_19220.
* CTP => dCTP. CTP + Formate <=> dCTP + CO2 + H2O (R11636, EC 1.1.98.6). Catalysed by ribonucleoside-triphosphate reductase (formate): nrdD.
* 2',3'-Cyclic UMP => 3'-UMP. 2',3'-Cyclic UMP + H2O <=> 3'-UMP (R03538, EC 3.1.4.16). Catalysed by 2',3'-cyclic-nucleotide 2'-phosphodiesterase / 3'-nucleotidase: EXU30_18595.
* 3'-UMP => Uridine. 3'-UMP + H2O <=> Uridine + Orthophosphate (R01877, EC 3.1.3.6). Catalysed by 2',3'-cyclic-nucleotide 2'-phosphodiesterase / 3'-nucleotidase: EXU30_18595; 5'/3'-nucleotidase: surE.
* 2',3'-Cyclic CMP => 3'-CMP. 2',3'-Cyclic CMP + H2O <=> 3'-CMP (R03929, EC 3.1.4.16). Catalysed by 2',3'-cyclic-nucleotide 2'-phosphodiesterase / 3'-nucleotidase: EXU30_18595.
* 3'-CMP => Cytidine. 3'-CMP + H2O <=> Cytidine + Orthophosphate (R02370, EC 3.1.3.6). Catalysed by 2',3'-cyclic-nucleotide 2'-phosphodiesterase / 3'-nucleotidase: EXU30_18595; 5'/3'-nucleotidase: surE.

Modules complete in this genome
* Pyrimidine ribonucleotide biosynthesis, UMP => UDP/UTP,CDP/CTP (M00052)
* Deoxyribonucleotide biosynthesis, ADP/GDP/CDP/UDP => dATP/dGTP/dCTP/dUTP (M00053)
